Organism: Pedobacter cryoconitis. Proteins placed by automatic annotation (unreviewed entries).

Other members. Genes: AY601_0626 (A0A127V8D6)

Pathway: L-arabinan degradation (glycan metabolism) in Pedobacter cryoconitis.
